Organism: Kosakonia sacchari SP1, genome GCF_000300455.3 (Gammaproteobacteria); 7 of 11 orthologous groups of one pathway present.

- Gdh, Glucose 1-dehydrogenase (COG1063; EC 1.1.1.47): C813_RS23175 (WP_017458137.1, 397 aa), C813_RS23590 (WP_017458187.1, 341 aa)
- Gld, Glucose 1-dehydrogenase (COG2303; EC 1.1.5.9): C813_RS39730 (WP_017455818.1, 559 aa)
- Gnl, Gluconolactonase (COG3386; EC 3.1.1.17): C813_RS23480 (WP_017458167.1, 338 aa), C813_RS28890 (WP_017459958.1, 290 aa)
- GntK, Gluconate kinase (COG3265; EC 2.7.1.12): C813_RS24460 (WP_017459554.1, 177 aa)
- GntF, Gluconate kinase (COG1070; EC 2.7.1.12): C813_RS23740 (WP_017458218.1, 484 aa), C813_RS25955 (WP_017457416.1, 524 aa), C813_RS45620 (WP_017459663.1, 489 aa)
- Gad, Gluconate dehydratase (COG4948; EC 4.2.1.39): C813_RS31075 (WP_017458521.1, 384 aa), C813_RS33875 (WP_017457216.1, 321 aa), C813_RS34485 (WP_017456892.1, 398 aa), C813_RS40520 (WP_017459978.1, 399 aa), C813_RS41415 (WP_017458742.1, 446 aa), C813_RS41420 (WP_017458741.1, 446 aa)
- GarK, Glycerate 2-kinase (COG1929; EC 2.7.1.165): C813_RS25820 (WP_017457389.1, 381 aa), C813_RS41410 (WP_017458743.1, 379 aa)
Not found in this genome: CutA (COG1529), CutB (COG1319), CutC (COG2080), GckA (COG2379)

Pathway or system: Non-phosphorylated Entner-Doudoroff pathway.
